L-threonine biosynthesis in Pseudomonas saudiphocaensis

Class: Amino-acid biosynthesis. Proteins placed by automatic annotation (unreviewed entries).

Sub-pathway: L-threonine from L-aspartate
Step 1 of 5: aspartate kinase (EC 2.7.2.4). Genes: BN1079_00233 (A0A078LJR6)
  L-aspartate + ATP = 4-phospho-L-aspartate + ADP [RHEA:23776]
Step 2 of 5: aspartate-semialdehyde dehydrogenase (EC 1.2.1.11). Genes: asd (BN1079_01143, A0A078LRB8)
  L-aspartate 4-semialdehyde + phosphate + NADP(+) = 4-phospho-L-aspartate + NADPH + H(+) [RHEA:24284]
Step 3 of 5: homoserine dehydrogenase (EC 1.1.1.3). Genes: metL (BN1079_03311, A0A078M1M1)
  L-homoserine + NAD(+) = L-aspartate 4-semialdehyde + NADH + H(+) [RHEA:15757]
Step 4 of 5: homoserine kinase (EC 2.7.1.39). Genes: thrB (BN1079_02501, A0A078LVE6)
  L-homoserine + ATP = O-phospho-L-homoserine + ADP + H(+) [RHEA:13985]
Step 5 of 5: threonine synthase (EC 4.2.3.1). Genes: thrC (BN1079_03312, A0A078M005)
  O-phospho-L-homoserine + H2O = L-threonine + phosphate [RHEA:10840]
